Lysine biosynthesis in Abyssalbus ytuae MT3330

Genome GCF_022807975.1 (Bacteroidota); 11 of 12 orthologous groups present.

- MetL1, Aspartate kinase (COG0527; EC 2.7.2.4): MQE35_RS06045 (WP_255845469.1, 1128 aa), MQE35_RS10545 (WP_255841337.1, 416 aa), MQE35_RS16065 (WP_255842545.1, 815 aa)
  L-aspartate + ATP = 4-phospho-L-aspartate + ADP
- Asd, Aspartate-semialdehyde dehydrogenase (COG0136; EC 1.2.1.11): MQE35_RS08275 (WP_255845896.1, 329 aa)
  L-aspartate 4-semialdehyde + phosphate + NADP(+) = 4-phospho-L-aspartate + NADPH + H(+)
- DapA, 4-hydroxy-tetrahydrodipicolinate synthase (COG0329; EC 4.3.3.7): MQE35_RS00820 (WP_255843632.1, 305 aa), MQE35_RS18335 (WP_255843324.1, 294 aa)
  L-aspartate 4-semialdehyde + pyruvate = (2S,4S)-4-hydroxy-2,3,4,5-tetrahydrodipicolinate + H2O + H(+)
- DapB, 4-hydroxy-tetrahydrodipicolinate reductase (COG0289; EC 1.17.1.8): MQE35_RS14410 (WP_255842171.1, 233 aa)
  (1) (S)-2,3,4,5-tetrahydrodipicolinate + NAD(+) + H2O = (2S,4S)-4-hydroxy-2,3,4,5-tetrahydrodipicolinate + NADH + H(+). (2) (S)-2,3,4,5-tetrahydrodipicolinate + NADP(+) + H2O = (2S,4S)-4-hydroxy-2,3,4,5-tetrahydrodipicolinate + NADPH + H(+)
- DapD, Tetrahydrodipicolinate N-succinyltransferase (COG2171; EC 2.3.1.117): MQE35_RS02945 (WP_255844349.1, 271 aa)
  (S)-2,3,4,5-tetrahydrodipicolinate + succinyl-CoA + H2O = (S)-2-succinylamino-6-oxoheptanedioate + CoA
- AbgB, N-acetyldiaminopimelate deacetylase (COG1473; EC 3.5.1.47): MQE35_RS01740 (WP_255843943.1, 475 aa), MQE35_RS06325 (WP_255845522.1, 439 aa), MQE35_RS16550 (WP_255842716.1, 423 aa)
  N-acetyl-(2S,6S)-2,6-diaminopimelate + H2O = (2S,6S)-2,6-diaminopimelate + acetate
- DapF, Diaminopimelate epimerase (COG0253; EC 5.1.1.7): MQE35_RS16350 (WP_255846128.1, 258 aa)
  (2S,6S)-2,6-diaminopimelate = meso-2,6-diaminopimelate
- LysA, Diaminopimelate decarboxylase (COG0019; EC 4.1.1.20): MQE35_RS15050 (WP_255842303.1, 412 aa)
  meso-2,6-diaminopimelate + H(+) = L-lysine + CO2
- ARO8, 2-aminoadipate aminotransferase (COG1167; EC 2.6.1.39): MQE35_RS12140 (WP_255841670.1, 498 aa)
  L-2-aminoadipate + 2-oxoglutarate = 2-oxoadipate + L-glutamate
- LysX, LysW-2-aminoadipate ligase (COG0189; EC 6.3.2.43): MQE35_RS01465 (WP_255843844.1, 462 aa), MQE35_RS02910 (WP_255844337.1, 347 aa)
  [amino-group carrier protein]-C-terminal-L-glutamate + L-2-aminoadipate + ATP = [amino-group carrier protein]-C-terminal-N-(1,4-dicarboxybutan-1-yl)-L-glutamine + ADP + phosphate + H(+)
- Saccharopine reductase, EC 1.5.1.10 (COG1748): MQE35_RS01140 (WP_255843733.1, 352 aa)
Not found in this genome: Lys2b (COG3320)
